Organism: Mus musculus (translated from human by orthology)
Modification: phosphorylation
Evidence: text mining, prediction, high-throughput screens or automatic expansion of pathway diagrams; not curated as such by hand; the effect may be indirect

Proteins and sites reported downstream:
1. Prkcd: Ser643 [Sparser; PMID 18054915]

Upstream protein: Ppib
Protein name: Peptidyl-prolyl cis-trans isomerase B